A KEGG organism pathway
Organism: Tenacibaculum dicentrarchi (Prokaryotes > Bacteria > Bacteroidota > Tenacibaculum)
Genes are placed on KEGG's reference pathway by orthology. The organism may not use every step.

[Reaction sequence 1]
1) D-Fructose 6-phosphate <=> D-Mannose 6-phosphate. D-Mannose 6-phosphate <=> D-Fructose 6-phosphate (R00772, EC 5.3.1.8). Catalysed by mannose-6-phosphate isomerase: AUW17_03845, AUW17_07140.
2) D-Mannose 6-phosphate <=> D-Mannose 1-phosphate (R01818, EC 5.4.2.8). Catalysed by phosphomannomutase: AUW17_06230.
3) D-Mannose 1-phosphate <=> GDP-mannose. GTP + D-Mannose 1-phosphate <=> Diphosphate + GDP-mannose (R00885, EC 2.7.7.13). Catalysed by mannose-1-phosphate guanylyltransferase: AUW17_08695.

[Reaction sequence 2 (genes listed for only part of it)]
1) D-Fructose 6-phosphate => D-Glucosamine 6-phosphate. L-Glutamine + D-Fructose 6-phosphate <=> L-Glutamate + D-Glucosamine 6-phosphate (R00768, EC 2.6.1.16). Catalysed by glutamine---fructose-6-phosphate transaminase (isomerizing): AUW17_11595.
2) D-Glucosamine 6-phosphate <=> alpha-D-Glucosamine 1-phosphate. Reaction R02060. No gene is listed for this step.
3) alpha-D-Glucosamine 1-phosphate => N-Acetyl-alpha-D-glucosamine 1-phosphate. Reaction R05332. No gene is listed for this step.
4) N-Acetyl-alpha-D-glucosamine 1-phosphate => UDP-N-acetyl-alpha-D-glucosamine. Reaction R00416. No gene is listed for this step.
5) UDP-N-acetyl-alpha-D-glucosamine => UDP-N-acetyl-3-(1-carboxyvinyl)-D-glucosamine. Phosphoenolpyruvate + UDP-N-acetyl-alpha-D-glucosamine <=> UDP-N-acetyl-3-(1-carboxyvinyl)-D-glucosamine + Orthophosphate (R00660, EC 2.5.1.7). Catalysed by UDP-N-acetylglucosamine 1-carboxyvinyltransferase: AUW17_05975.
6) UDP-N-acetyl-3-(1-carboxyvinyl)-D-glucosamine => UDP-N-acetylmuramate. UDP-N-acetylmuramate + NAD+ <=> UDP-N-acetyl-3-(1-carboxyvinyl)-D-glucosamine + NADH + H+ (R03191, EC 1.3.1.98). Catalysed by UDP-N-acetylmuramate dehydrogenase: AUW17_06790. Alternatively: UDP-N-acetylmuramate + NADP+ <=> UDP-N-acetyl-3-(1-carboxyvinyl)-D-glucosamine + NADPH + H+ (R03192, EC 1.3.1.98). Catalysed by UDP-N-acetylmuramate dehydrogenase: AUW17_06790.

[Further reactions]
* 1,6-Anhydro-N-acetyl-beta-muramate => N-Acetylmuramic acid 6-phosphate. ATP + 1,6-Anhydro-N-acetyl-beta-muramate + H2O <=> ADP + N-Acetylmuramic acid 6-phosphate (R12755, EC 2.7.1.170). Catalysed by anhydro-N-acetylmuramic acid kinase: AUW17_02285.
* alpha-D-Glucose 6-phosphate <=> D-Glucose 1-phosphate. D-Glucose 1-phosphate <=> alpha-D-Glucose 6-phosphate (R00959, EC 5.4.2.2). Catalysed by phosphoglucomutase: AUW17_04910.
* UDP-glucose => UDP-glucuronate. UDP-glucose + H2O + 2 NAD+ <=> UDP-glucuronate + 2 NADH + 2 H+ (R00286, EC 1.1.1.22). Catalysed by UDPglucose 6-dehydrogenase: AUW17_02335.
* UDP-glucose <=> UDP-alpha-D-galactose (R00291, EC 5.1.3.2). Catalysed by UDP-glucose 4-epimerase: AUW17_11130.
* UDP-N-acetyl-alpha-D-glucosamine <=> UDP-N-acetyl-D-galactosamine (R00418, EC 5.1.3.7). Catalysed by UDP-N-acetylglucosamine/UDP-N-acetyl-alpha-D-glucosaminouronate 4-epimerase: AUW17_02360.
* Chitobiose => N-Acetyl-D-glucosamine. Chitobiose + H2O <=> 2 N-Acetyl-D-glucosamine (R00022, EC 3.2.1.52). Catalysed by beta-N-acetylhexosaminidase: AUW17_08875.
* N-Acetylmuramic acid 6-phosphate <=> N-Acetyl-D-glucosamine 6-phosphate. (R)-Lactate + N-Acetyl-D-glucosamine 6-phosphate <=> N-Acetylmuramic acid 6-phosphate + H2O (R08555, EC 4.2.1.126). Catalysed by N-acetylmuramic acid 6-phosphate etherase: AUW17_04435.
* alpha-D-Glucose 6-phosphate <=> beta-D-Fructose 6-phosphate (R02740, EC 5.3.1.9). Catalysed by glucose-6-phosphate isomerase: pgi (AUW17_00630).
* alpha-D-Glucose 6-phosphate <=> D-Fructose 6-phosphate (R13199, EC 5.3.1.9). Catalysed by glucose-6-phosphate isomerase: pgi.

[Other genes on the map]
* AUW17_02345: oxidoreductase [K13016; EC 1.1.1.335]
* AUW17_11135: transcriptional regulator [K13017; EC 2.6.1.98]
* AUW17_02350: hexapeptide transferase [K13018; EC 2.3.1.201]
* AUW17_08820: UDP-N-acetyl glucosamine 2-epimerase [K13019; EC 5.1.3.23]
* AUW17_02365: UDP-N-acetyl-D-galactosamine dehydrogenase [K02474; EC 1.1.1.136, 1.1.1.-]
* AUW17_02380: UDP-glucose 4-epimerase [K15894; EC 4.2.1.115]

Name of this pathway: Amino sugar and nucleotide sugar metabolism - Tenacibaculum dicentrarchi
KEGG pathway tdi00520
Class: Metabolism > Glycan biosynthesis and metabolism

[Modules complete in this genome]
* GDP-Man biosynthesis, Fru-6P => GDP-Man (M01000)
